MapMan bin: Protein modification > glycosylation > N-linked glycosylation > dolichol-phosphate-linked oligosaccharide precursor assembly > ALG13-ALG14 UDP-N-acetylglucosamine transferase heterodimer
Species: Calamus simplicifolius
Database: MapMan bin assignment (PLAZA 5.0)
Identifier: 18.1.1.4.2
Parent bin: Protein modification > glycosylation > N-linked glycosylation > dolichol-phosphate-linked oligosaccharide precursor assembly
Child terms with annotated genes: Protein modification > glycosylation > N-linked glycosylation > dolichol-phosphate-linked oligosaccharide precursor assembly > ALG13-ALG14 UDP-N-acetylglucosamine transferase heterodimer > catalytic component ALG13 (2); Protein modification > glycosylation > N-linked glycosylation > dolichol-phosphate-linked oligosaccharide precursor assembly > ALG13-ALG14 UDP-N-acetylglucosamine transferase heterodimer > membrane-anchor component ALG14 (1)

Protein modification > glycosylation > N-linked glycosylation > dolichol-phosphate-linked oligosaccharide precursor assembly > ALG13-ALG14 UDP-N-acetylglucosamine transferase heterodimer > catalytic component ALG13 (2):
CALSI_Maker00005831 CALSI_Maker00045118

Protein modification > glycosylation > N-linked glycosylation > dolichol-phosphate-linked oligosaccharide precursor assembly > ALG13-ALG14 UDP-N-acetylglucosamine transferase heterodimer > membrane-anchor component ALG14 (1):
CALSI_Maker00038050
